Pathway: Sulfur relay system - Staphylococcus devriesei
KEGG pathway sdev04122
Organism: Staphylococcus devriesei (Prokaryotes > Bacteria > Bacilli > Staphylococcus)
The steps and any description are KEGG's general ones. This genome's genes are matched to them by orthology.
Class: Genetic Information Processing > Folding, sorting and degradation

[Interactions and regulation (reference wiring, genes placed by orthology)]
- moaD binds Q2T90_04005 [moeB].
- moaD activates Q2T90_03980 [MOCS2B].
- Q2T90_01320 [iscS]/Q2T90_01730 [iscS] activates Q2T90_04005 [moeB].
- Q2T90_01320 [iscS]/Q2T90_01730 [iscS] activates thiI.
- thiI binds Q2T90_04980 [thiF].
- thiS activates Q2T90_04980 [thiF].

[Genes]
- Q2T90_01320: cysteine desulfurase family protein [K04487; EC 2.8.1.7]
- Q2T90_01730: cysteine desulfurase family protein [K04487; EC 2.8.1.7]
- mnmA (Q2T90_01315): tRNA 2-thiouridine(34) synthase MnmA [K00566; EC 2.8.1.13]
- Q2T90_03980: molybdenum cofactor biosynthesis protein MoaE [K03635; EC 2.8.1.12]
- moaA (Q2T90_03965): GTP 3',8-cyclase MoaA [K03639; EC 4.1.99.22]
- moaD (Q2T90_03975): molybdopterin converting factor subunit 1 [K03636]
- Q2T90_04005: ThiF family adenylyltransferase [K21029; EC 2.7.7.80]
- moaC (Q2T90_03995): cyclic pyranopterin monophosphate synthase MoaC [K03637; EC 4.6.1.17]
- Q2T90_04000: molybdenum cofactor biosynthesis protein B [K03638; EC 2.7.7.75]
- thiI (Q2T90_01725): tRNA uracil 4-sulfurtransferase ThiI [K03151; EC 2.8.1.4]
- thiS (Q2T90_04970): sulfur carrier protein ThiS [K03154]
- Q2T90_04980: ThiF family adenylyltransferase [K03148; EC 2.7.7.73]
